Lipopolysaccharide biosynthesis in Maioricimonas rarisocia

Class: Bacterial outer membrane biogenesis. Proteins placed by automatic annotation (unreviewed entries).

Member: 3-deoxy-8-phosphooctulonate synthase (EC 2.5.1.55). Genes: kdsA (Mal4_27450, A0A517Z7F9)
  D-arabinose 5-phosphate + phosphoenolpyruvate + H2O = 3-deoxy-alpha-D-manno-2-octulosonate-8-phosphate + phosphate [RHEA:14053]
